Organism: Zea mays
Source: MapMan bin assignment (MapMan store resource 537)

Lysine N-methyltransferase (3):
LOC100272441, LOC100382373, Zm00001d051669

ATP-dependent activase (2):
- LOC100382265 (RUBISCO activase1)
- LOC541712 (RUBISCO activase 1)

Phosphatase (1):
LOC100193468

Subgroup 4 (1):
LOC100274536

RbcL-mRNA stability factor (1):
LOC103638582

MapMan bin: Photosynthesis > calvin cycle > ribulose-1,5-bisphosphat carboxylase/oxygenase (RuBisCo) activity > RuBisCo regulation
Identifier: 1.2.1.3
Parent bin: Photosynthesis > calvin cycle > ribulose-1,5-bisphosphat carboxylase/oxygenase (RuBisCo) activity
Child terms with annotated genes: Photosynthesis > calvin cycle > ribulose-1,5-bisphosphat carboxylase/oxygenase (RuBisCo) activity > RuBisCo regulation > lysine N-methyltransferase (RbcMT) (3); Photosynthesis > calvin cycle > ribulose-1,5-bisphosphat carboxylase/oxygenase (RuBisCo) activity > RuBisCo regulation > ATP-dependent activase (RCA) (2); Photosynthesis > calvin cycle > ribulose-1,5-bisphosphat carboxylase/oxygenase (RuBisCo) activity > RuBisCo regulation > xylulose-1,5-bisphosphate phosphatase (CbbY) (1); Photosynthesis > calvin cycle > ribulose-1,5-bisphosphat carboxylase/oxygenase (RuBisCo) activity > RuBisCo regulation > carboxy-D-arabinitol-1-phosphatase (CA1PP) (1); Photosynthesis > calvin cycle > ribulose-1,5-bisphosphat carboxylase/oxygenase (RuBisCo) activity > RuBisCo regulation > rbcL-mRNA stability factor (MRL1) (1)
